Lysine metabolism in Enterococcus faecalis ERR2221236
Subsystem of AGORA2 Enterococcus faecalis ERR2221236, a genome-scale metabolic model of Enterococcus faecalis ERR2221236, version 2.01. It holds 8 reactions and 4 genes.

1. Acetyl-L,L-diaminopimelate aminotransferase, EC 2.6.1.-
   2-Oxoglutarate + N6-Acetyl-LL-2,6-diaminoheptanedioate <=> N Acetyl L 2 amino 6 oxopimelate + L-glutamate  (cytosol)
   Genes: ERR2221236.contigs.RAST.CDS.2586

2. N-acetyl-L,L-diaminopimelate deacetylase irreversible
   H2O + N6-Acetyl-LL-2,6-diaminoheptanedioate => LL-2,6-Diaminoheptanedioate + Acetate  (cytosol)
   Genes: ERR2221236.contigs.RAST.CDS.1948

3. diaminopimelate epimerase, EC 5.1.1.7
   LL-2,6-Diaminoheptanedioate <=> meso-2,6-Diaminoheptanedioate  (cytosol)
   Genes: ERR2221236.contigs.RAST.CDS.2251

4. diaminopimelate decarboxylase, EC 4.1.1.20
   meso-2,6-Diaminoheptanedioate + H+ => CO2 + L-lysine  (cytosol)
   Genes: ERR2221236.contigs.RAST.CDS.2393

5. lysine decarboxylase, EC 4.1.1.18
   H+ + L-lysine => 1,5-Diaminopentane + CO2  (cytosol)

6. dihydrodipicolinate synthase, EC 4.3.3.7
   L-Aspartate 4-semialdehyde + Pyruvate => 2,3-Dihydrodipicolinate + 2 H2O + H+  (cytosol)

7. dihydrodipicolinate reductase (NADPH), EC 1.3.1.26
   2,3-Dihydrodipicolinate + H+ + NADPH => NADP+ + 2,3,4,5-Tetrahydrodipicolinate  (cytosol)

8. L-2-Amino-6-oxopimelate conversion to 2,3,4,5-Tetrahydrodipicolinate (spontaneous)
   L-2-Amino-6-oxopimelate => H2O + H+ + 2,3,4,5-Tetrahydrodipicolinate  (cytosol)

Genes: ERR2221236.contigs.RAST.CDS.2586, ERR2221236.contigs.RAST.CDS.1948, ERR2221236.contigs.RAST.CDS.2393, ERR2221236.contigs.RAST.CDS.2251